Organism: Amborella trichopoda
Source: MapMan bin assignment (PLAZA 5.0)

Genes assigned to this bin (7):
ATR0171G043 ATR0602G044 ATR0661G102 ATR0749G097 ATR0794G045 ATR1089G088 ATR1155G050

MapMan bin: Cell wall organisation > hemicellulose > arabinogalactan > biosynthesis > beta-1,3-galactosyltransferase
Identifier: 21.2.5.1.1
Parent bin: Cell wall organisation > hemicellulose > arabinogalactan > biosynthesis
